Organism: Sinorhizobium medicae WSM419. Proteins placed by automatic annotation (unreviewed entries).

Sub-pathway: CDP-diacylglycerol from sn-glycerol 3-phosphate
Step 3 of 3: phosphatidate cytidylyltransferase (EC 2.7.7.41). Genes: Smed_0114 (A6U5P4), Smed_1136 (A6U8K7)
  a 1,2-diacyl-sn-glycero-3-phosphate + CTP + H(+) = a CDP-1,2-diacyl-sn-glycerol + diphosphate [RHEA:16229]

Pathway: CDP-diacylglycerol biosynthesis (phospholipid metabolism) in Sinorhizobium medicae WSM419.
